MapMan bin: RNA processing > mRNA sequestration > mRNA-binding regulatory factor (UBP1)
Species: Solanum tuberosum
Database: MapMan bin assignment (PLAZA 5.0)
Identifier: 16.8.3
Parent bin: RNA processing > mRNA sequestration

Genes assigned to this bin (4):
- LOC102579731 (oligouridylate-binding protein 1-like)
- LOC102601450 (oligouridylate-binding protein 1B-like)
- LOC102582636 (oligouridylate-binding protein 1-like)
- LOC102577639 (oligouridylate binding protein-like protein)
